Organism: Mycobacterium syngnathidarum. Proteins placed by automatic annotation (unreviewed entries).

Member: molybdopterin molybdotransferase (EC 2.10.1.1). Genes: BKG61_09340 (A0A1Q9W9L5), BKG61_24595 (A0A1S1JV69)
  adenylyl-molybdopterin + molybdate = Mo-molybdopterin + AMP + H(+) [RHEA:35047]
Member: GTP 3',8-cyclase (EC 4.1.99.22). Genes: moaA (BKG61_10655, A0A1Q9W9U4)
  GTP + AH2 + S-adenosyl-L-methionine = (8S)-3',8-cyclo-7,8-dihydroguanosine 5'-triphosphate + 5'-deoxyadenosine + L-methionine + A + H(+) [RHEA:49576]
Member: cyclic pyranopterin monophosphate synthase (EC 4.6.1.17). Genes: BKG61_10630 (A0A1S1KB27)
  (8S)-3',8-cyclo-7,8-dihydroguanosine 5'-triphosphate = cyclic pyranopterin phosphate + diphosphate [RHEA:49580]

Pathway: molybdopterin biosynthesis (cofactor biosynthesis) in Mycobacterium syngnathidarum.
